# DNA damage response > homologous recombination repair (HR) > BRCC DNA-damage response complex > component BRCA2

Organism: Elaeis guineensis
Source: MapMan bin assignment (PLAZA 5.0)

Genes assigned to this bin (1):
- p5.00_sc00033_p0080

Identifier: 14.3.2.1
Parent bin: DNA damage response > homologous recombination repair (HR) > BRCC DNA-damage response complex
